MapMan bin: Cellular respiration > oxidative phosphorylation > NADH dehydrogenase complex > assembly > assembly factor (CIAF1)
Species: Elaeis guineensis
Database: MapMan bin assignment (PLAZA 5.0)
Identifier: 2.4.1.5.1
Parent bin: Cellular respiration > oxidative phosphorylation > NADH dehydrogenase complex > assembly

Genes assigned to this bin (1):
- p5.00_sc00129_p0017
